# Multi-process regulation > calcium-dependent signalling > calcium sensor and kinase (CPK)

Organism: Oryza sativa Kitaake
Source: MapMan bin assignment (PLAZA 5.0)

Genes assigned to this bin (29):
OsKitaake01g247100 OsKitaake01g371100 OsKitaake01g388700 OsKitaake02g021700 OsKitaake02g290300 OsKitaake02g396900 OsKitaake03g024500 OsKitaake03g296300 OsKitaake03g367900 OsKitaake03g368300 OsKitaake03g384500 OsKitaake04g224200 OsKitaake04g238700 OsKitaake05g191600 OsKitaake05g217000 OsKitaake05g279700 OsKitaake07g040700 OsKitaake07g112200 OsKitaake07g161000 OsKitaake07g195300 OsKitaake08g233800 OsKitaake09g163500 OsKitaake10g176000 OsKitaake11g021600 OsKitaake11g048200
OsKitaake12g025700 OsKitaake12g050800 OsKitaake12g076200 OsKitaake12g131000

Identifier: 27.7.4
Parent bin: Multi-process regulation > calcium-dependent signalling
